Galactose metabolism in Horticoccus luteus

Class: Carbohydrate metabolism. Proteins placed by automatic annotation (unreviewed entries).

Member: UDP-glucose 4-epimerase (EC 5.1.3.2). Genes: galE (K0B96_08440, A0A8F9TYR9)
  UDP-alpha-D-glucose = UDP-alpha-D-galactose [RHEA:22168]
